Peptidoglycan biosynthesis in Brumimicrobium oceani

Class: Cell wall biogenesis. Proteins placed by automatic annotation (unreviewed entries).

Member: D-alanine--D-alanine ligase (EC 6.3.2.4). Genes: ddl (DIT68_07620, A0A2U2XDR4)
  2 D-alanine + ATP = D-alanyl-D-alanine + ADP + phosphate + H(+) [RHEA:11224]
Member: UDP-N-acetylmuramate dehydrogenase (EC 1.3.1.98). Genes: murB (DIT68_05305, A0A2U2XFX0)
  UDP-N-acetyl-alpha-D-muramate + NADP(+) = UDP-N-acetyl-3-O-(1-carboxyvinyl)-alpha-D-glucosamine + NADPH + H(+) [RHEA:12248]
Member: glutamate racemase (EC 5.1.1.3). Genes: murI (DIT68_15455, A0A2U2X0P3)
  L-glutamate = D-glutamate [RHEA:12813]
Member: UDP-N-acetylmuramoyl-L-alanine--D-glutamate ligase (EC 6.3.2.9). Genes: murD (DIT68_07175, A0A2U2XDL4)
  UDP-N-acetyl-alpha-D-muramoyl-L-alanine + D-glutamate + ATP = UDP-N-acetyl-alpha-D-muramoyl-L-alanyl-D-glutamate + ADP + phosphate + H(+) [RHEA:16429]
Member: UDP-N-acetylglucosamine 1-carboxyvinyltransferase (EC 2.5.1.7). Genes: murA (DIT68_05570, A0A2U2XE06)
  phosphoenolpyruvate + UDP-N-acetyl-alpha-D-glucosamine = UDP-N-acetyl-3-O-(1-carboxyvinyl)-alpha-D-glucosamine + phosphate [RHEA:18681]
Member: UDP-N-acetylmuramate--L-alanine ligase (EC 6.3.2.8). Genes: murC (DIT68_07155, A0A2U2XDJ6)
  UDP-N-acetyl-alpha-D-muramate + L-alanine + ATP = UDP-N-acetyl-alpha-D-muramoyl-L-alanine + ADP + phosphate + H(+) [RHEA:23372]
Member: UDP-N-acetylmuramoyl-L-alanyl-D-glutamate--2,6-diaminopimelate ligase (EC 6.3.2.13). Genes: murE (DIT68_07185, A0A2U2XDQ7)
  UDP-N-acetyl-alpha-D-muramoyl-L-alanyl-D-glutamate + meso-2,6-diaminopimelate + ATP = UDP-N-acetyl-alpha-D-muramoyl-L-alanyl-gamma-D-glutamyl-meso-2,6-diaminopimelate + ADP + phosphate + H(+) [RHEA:23676]
Member: UDP-N-acetylmuramoyl-tripeptide--D-alanyl-D-alanine ligase (EC 6.3.2.10). Genes: murF (DIT68_05470, A0A2U2XDZ1)
  D-alanyl-D-alanine + UDP-N-acetyl-alpha-D-muramoyl-L-alanyl-gamma-D-glutamyl-meso-2,6-diaminopimelate + ATP = UDP-N-acetyl-alpha-D-muramoyl-L-alanyl-gamma-D-glutamyl-meso-2,6-diaminopimeloyl-D-alanyl-D-alanine + ADP + phosphate + H(+) [RHEA:28374]
Member: phospho-N-acetylmuramoyl-pentapeptide-transferase (EC 2.7.8.13). Genes: mraY (DIT68_07180, A0A2U2XDI2)
  UDP-N-acetyl-alpha-D-muramoyl-L-alanyl-gamma-D-glutamyl-meso-2,6-diaminopimeloyl-D-alanyl-D-alanine + di-trans,octa-cis-undecaprenyl phosphate = di-trans,octa-cis-undecaprenyl diphospho-N-acetyl-alpha-D-muramoyl-L-alanyl-D-glutamyl-meso-2,6-diaminopimeloyl-D-alanyl-D-alanine + UMP [RHEA:28386]
Member: undecaprenyldiphospho-muramoylpentapeptide beta-N-acetylglucosaminyltransferase (EC 2.4.1.227). Genes: murG (DIT68_07160, A0A2U2XDI4)
  di-trans,octa-cis-undecaprenyl diphospho-N-acetyl-alpha-D-muramoyl-L-alanyl-D-glutamyl-meso-2,6-diaminopimeloyl-D-alanyl-D-alanine + UDP-N-acetyl-alpha-D-glucosamine = di-trans,octa-cis-undecaprenyl diphospho-[N-acetyl-alpha-D-glucosaminyl-(1->4)]-N-acetyl-alpha-D-muramoyl-L-alanyl-D-glutamyl-meso-2,6-diaminopimeloyl-D-alanyl-D-alanine + UDP + H(+) [RHEA:31227]
Other members. Genes: DIT68_14515 (A0A2U2X295)
